CDP-diacylglycerol biosynthesis in Belliella pelovolcani

Class: Phospholipid metabolism. Proteins placed by automatic annotation (unreviewed entries).

Sub-pathway: CDP-diacylglycerol from sn-glycerol 3-phosphate
Step 3 of 3: phosphatidate cytidylyltransferase (EC 2.7.7.41). Genes: SAMN05421761_102335 (A0A1N7KTW8)
  a 1,2-diacyl-sn-glycero-3-phosphate + CTP + H(+) = a CDP-1,2-diacyl-sn-glycerol + diphosphate [RHEA:16229]
